Pathway: Galactose metabolism - Aurantiacibacter gangjinensis
KEGG pathway egn00052
Organism: Aurantiacibacter gangjinensis (Prokaryotes > Bacteria > Alphaproteobacteria > Aurantiacibacter)
Genes are placed on KEGG's reference pathway by orthology. The organism may not use every step.
Class: Metabolism > Carbohydrate metabolism

## Reactions
- UDP-alpha-D-galactose <=> UDP-glucose. UDP-glucose <=> UDP-alpha-D-galactose (R00291, EC 5.1.3.2). Catalysed by UDP-glucose 4-epimerase: BMF35_b0203.
- alpha-D-Glucose <=> alpha-D-Glucose 6-phosphate. ATP + alpha-D-Glucose <=> ADP + alpha-D-Glucose 6-phosphate (R01786, EC 2.7.1.2). Catalysed by glucokinase: BMF35_b0136.
- Sucrose => D-Glucose + D-Fructose. Sucrose + H2O <=> D-Fructose + D-Glucose (R00801, EC 3.2.1.20). Catalysed by alpha-glucosidase: BMF35_a0029, BMF35_a0030.
- D-Glucose 1-phosphate <=> UDP-glucose. UTP + D-Glucose 1-phosphate <=> Diphosphate + UDP-glucose (R00289, EC 2.7.7.9). Catalysed by UTP--glucose-1-phosphate uridylyltransferase: BMF35_a0527.
